Pcdhb1
Organism: Rattus norvegicus (translated from human by orthology)
Identifier: F2Z3R5

Regulation collected from pathway and interaction resources:
1. Pcdhb1 acts on Pcdhb1 [CellChatDB; PMID 32694982, 35253643]
2. Mecp2 (Methyl-CpG-binding protein 2) represses transcription of Pcdhb1 [Pavlidis2021; PMID 21824415]